Glycolysis in Pochonia chlamydosporia 170

Class: Carbohydrate degradation. Proteins placed by automatic annotation (unreviewed entries).

Sub-pathway: D-glyceraldehyde 3-phosphate and glycerone phosphate from D-glucose
Step 1 of 4: hexokinase (EC 2.7.1.1). Genes: VFPPC_15123 (A0A179G4F9)
  a D-hexose + ATP = a D-hexose 6-phosphate + ADP + H(+) [RHEA:22740]
  D-fructose + ATP = D-fructose 6-phosphate + ADP + H(+) [RHEA:16125]
Step 2 of 4: glucose-6-phosphate isomerase (EC 5.3.1.9). Genes: pgi (VFPPC_07485, A0A179FLC8)
  alpha-D-glucose 6-phosphate = beta-D-fructose 6-phosphate [RHEA:11816]
Step 3 of 4: 6-phosphofructokinase (EC 2.7.1.11). Genes: VFPPC_08600 (A0A179FNC4)
  beta-D-fructose 6-phosphate + ATP = beta-D-fructose 1,6-bisphosphate + ADP + H(+) [RHEA:16109]
Step 4 of 4: fructose-bisphosphate aldolase (EC 4.1.2.13). Genes: VFPPC_05459 (A0A179FEU9), VFPPC_08314 (A0A179FNU2), VFPPC_05083 (A0A179FTF5)
  beta-D-fructose 1,6-bisphosphate = D-glyceraldehyde 3-phosphate + dihydroxyacetone phosphate [RHEA:14729]

Sub-pathway: D-glyceraldehyde 3-phosphate from glycerone phosphate
Step 1 of 1: triose-phosphate isomerase (EC 5.3.1.1). Genes: VFPPC_03187 (A0A179FYN2), VFPPC_02657 (A0A179FYT3)
  D-glyceraldehyde 3-phosphate = dihydroxyacetone phosphate [RHEA:18585]

Sub-pathway: pyruvate from D-glyceraldehyde 3-phosphate
Step 1 of 5: glyceraldehyde-3-phosphate dehydrogenase (phosphorylating) (EC 1.2.1.12); glyceraldehyde-3-phosphate dehydrogenase (NAD(P)(+)) (phosphorylating) (EC 1.2.1.59). Genes: VFPPC_00755 (A0A179G5W0)
  D-glyceraldehyde 3-phosphate + phosphate + NAD(+) = (2R)-3-phospho-glyceroyl phosphate + NADH + H(+) [RHEA:10300]
Step 3 of 5: phosphoglycerate mutase (2,3-diphosphoglycerate-dependent) (EC 5.4.2.11); phosphoglycerate mutase (2,3-diphosphoglycerate-independent) (EC 5.4.2.12). Genes: VFPPC_07973 (A0A179FLA1)
  (2R)-2-phosphoglycerate = (2R)-3-phosphoglycerate [RHEA:15901]
Step 4 of 5: phosphopyruvate hydratase (EC 4.2.1.11). Genes: VFPPC_14899 (A0A179EZU2), VFPPC_05493 (A0A179FEZ7)
  (2R)-2-phosphoglycerate = phosphoenolpyruvate + H2O [RHEA:10164]
Step 5 of 5: pyruvate kinase (EC 2.7.1.40). Genes: VFPPC_09763 (A0A179FDL3)
  pyruvate + ATP = phosphoenolpyruvate + ADP + H(+) [RHEA:18157]

Not placed at a step:
Other members. Genes: VFPPC_14971 (A0A179F0F7), VFPPC_09054 (A0A179FCQ9), VFPPC_10849 (A0A179FJP3), VFPPC_08523 (A0A179FNX6), VFPPC_01459 (A0A179G7R9)
